Organism: Podargus strigoides. Proteins placed by automatic annotation (unreviewed entries).

Member: glycogen(starch) synthase (EC 2.4.1.11). Genes: Gys2 (PODSTR_R06442, A0A7L4GCC6), Gys1 (PODSTR_R00797, A0A7L4H618)
  [(1->4)-alpha-D-glucosyl](n) + UDP-alpha-D-glucose = [(1->4)-alpha-D-glucosyl](n+1) + UDP + H(+) [RHEA:18549]
Member: UTP--glucose-1-phosphate uridylyltransferase (EC 2.7.7.9). Genes: Ugp2 (PODSTR_R02880, A0A7L4GVG0)
  alpha-D-glucose 1-phosphate + UTP + H(+) = UDP-alpha-D-glucose + diphosphate [RHEA:19889]

Pathway: glycogen biosynthesis (glycan biosynthesis) in Podargus strigoides.
